# Glycerophospholipid metabolism - Leuconostoc carnosum
KEGG pathway lcn00564
Organism: Leuconostoc carnosum (Prokaryotes > Bacteria > Bacilli > Leuconostoc)
Projected from a reference pathway through KEGG orthologs, so not all of it need apply to this organism.
Class: Metabolism > Lipid metabolism

[Reactions]
- Phosphatidate => CDP-diacylglycerol. CTP + Phosphatidate <=> Diphosphate + CDP-diacylglycerol (R01799, EC 2.7.7.41). Catalysed by phosphatidate cytidylyltransferase: C270_04875.
- 1,2-Diacyl-sn-glycerol => Phosphatidate. ATP + 1,2-Diacyl-sn-glycerol <=> ADP + Phosphatidate (R02240, EC 2.7.1.107). Catalysed by diacylglycerol kinase (ATP): C270_01965.
- sn-Glycero-3-phosphocholine => sn-Glycerol 3-phosphate + Choline. sn-Glycero-3-phosphocholine + H2O <=> Choline + sn-Glycerol 3-phosphate (R01030, EC 3.1.4.46). Catalysed by glycerophosphoryl diester phosphodiesterase: C270_03380, C270_04350, C270_05845.
- sn-Glycerol 3-phosphate <=> Glycerone phosphate. sn-Glycerol 3-phosphate + NAD+ <=> Glycerone phosphate + NADH + H+ (R00842, EC 1.1.1.94). Catalysed by glycerol-3-phosphate dehydrogenase (NAD(P)+): gpsA (C270_02445).
- 1-Acyl-sn-glycerol 3-phosphate => Phosphatidate. Phosphatidate + CoA <=> 1-Acyl-sn-glycerol 3-phosphate + Acyl-CoA (R02241, EC 2.3.1.51). Catalysed by 1-acyl-sn-glycerol-3-phosphate acyltransferase: C270_03490.
- sn-Glycerol 3-phosphate <=> Glycerone phosphate. sn-Glycerol 3-phosphate + NADP+ <=> Glycerone phosphate + NADPH + H+ (R00844, EC 1.1.1.94). Catalysed by glycerol-3-phosphate dehydrogenase (NAD(P)+): gpsA.
- sn-Glycerol 3-phosphate => CDP-glycerol. CTP + sn-Glycerol 3-phosphate <=> Diphosphate + CDP-glycerol (R00856, EC 2.7.7.39). Catalysed by glycerol-3-phosphate cytidylyltransferase: C270_02705, C270_02975.
- sn-Glycerol 3-phosphate => 1-Acyl-sn-glycerol 3-phosphate. Acyl phosphate + sn-Glycerol 3-phosphate <=> 1-Acyl-sn-glycerol 3-phosphate + Orthophosphate (R12241, EC 2.3.1.275). Catalysed by acyl phosphate:glycerol-3-phosphate acyltransferase: C270_03140.
- sn-Glycero-3-phosphoethanolamine => Ethanolamine + sn-Glycerol 3-phosphate. sn-Glycero-3-phosphoethanolamine + H2O <=> Ethanolamine + sn-Glycerol 3-phosphate (R01470, EC 3.1.4.46). Catalysed by glycerophosphoryl diester phosphodiesterase: C270_03380, C270_04350, C270_05845.
- CDP-diacylglycerol => Phosphatidylglycerophosphate. CDP-diacylglycerol + sn-Glycerol 3-phosphate <=> CMP + Phosphatidylglycerophosphate (R01801, EC 2.7.8.5). Catalysed by CDP-diacylglycerol---glycerol-3-phosphate 3-phosphatidyltransferase: C270_02375.
- Phosphatidylglycerophosphate => Phosphatidylglycerol. Phosphatidylglycerophosphate + H2O <=> Phosphatidylglycerol + Orthophosphate (R02029, EC 3.1.3.27). Catalysed by phosphatidylglycerophosphatase: C270_06065.
- Phosphatidylglycerol => Cardiolipin. 2 Phosphatidylglycerol <=> Cardiolipin + Glycerol (R07390, EC 2.7.8.-). Catalysed by cardiolipin synthase A/B: C270_02355.
